Pathway: Biosynthesis of unsaturated fatty acids - Sphingomonas paucimobilis
KEGG pathway spau01040
Organism: Sphingomonas paucimobilis (Prokaryotes > Bacteria > Alphaproteobacteria > Sphingomonas)
Projected from a reference pathway through KEGG orthologs, so not all of it need apply to this organism.
Class: Metabolism > Lipid metabolism

## Reactions
  Palmitoyl-CoA => Hexadecanoic acid. Palmitoyl-CoA + H2O <=> CoA + Hexadecanoic acid (R01274, EC 3.1.2.20, 3.1.2.-). Catalysed by acyl-CoA thioesterase II: DRN02_005925; acyl-CoA thioesterase: DRN02_008210.
